Organism: Glycine max
Source: MapMan bin assignment (PLAZA 5.0)

Genes assigned to this bin (36):
LOC100783024 LOC100800695 LOC100815621 LOC102662737 LOC102669361 LOC102664041 LOC102663244 Glyma.11G241100 LOC100807266 Glyma.12G149500 LOC100785185 LOC100815004 LOC102659819 LOC100815404 LOC100791314 LOC100306142 LOC100792573 LOC106796302 Glyma.02G235000 LOC102667008 LOC102664780 LOC100807151 LOC100780851 Glyma.14G202900 Glyma.06G248500
Glyma.04G087500 LOC100779704 LOC100785999 LOC100790919 Glyma.01G242700 LOC102664177 LOC100814100 LOC100306366 LOC102662905 LOC100804735 LOC102659890

MapMan bin: Phytohormone action > signalling peptides > CRP (cysteine-rich-peptide) category > EPF/EPFL-peptide activity > EPF/EPFL-precursor polypeptide
Identifier: 11.10.2.3.1
Parent bin: Phytohormone action > signalling peptides > CRP (cysteine-rich-peptide) category > EPF/EPFL-peptide activity
